Cofactor and Prosthetic Group Biosynthesis in Pseudoalteromonas luteoviolacea S4054249
Subsystem of EMBL GEMs Pseudoalteromonas luteoviolacea S4054249, a genome-scale metabolic model of Pseudoalteromonas luteoviolacea S4054249. It holds 137 reactions and 139 genes.
The model file names no subsystems; reactions are grouped by the subsystem or pathway that their identifiers have in BiGG, VMH, KEGG or MetaCyc, so a group may be only a fragment of its pathway.

1. 4-amino-4-deoxychorismate synthase, EC 2.6.1.85
   Chorismate + L-Glutamine → 4-amino-4-deoxychorismate + L-Glutamate  (cytosol)
   Genes: WP_046356381.1 and WP_046358302.1

2. 4-aminobenzoate synthase, EC 4.1.3.38
   4-amino-4-deoxychorismate → 4-Aminobenzoate + H+ + Pyruvate  (cytosol)
   Genes: WP_046358594.1 or WP_052961190.1

3. Dihydropteroate synthase, EC 2.5.1.15
   4-Aminobenzoate + 6-hydroxymethyl-dihydropterin pyrophosphate → Dihydropteroate + Diphosphate  (cytosol)
   Genes: WP_046354797.1

4. Dihydrofolate synthase, EC 6.3.2.17
   ATP + Dihydropteroate + L-Glutamate → ADP + 7,8-Dihydrofolate + H+ + Phosphate  (cytosol)
   Genes: WP_046357908.1

5. Dihydrofolate reductase, EC 1.5.1.3
   7,8-Dihydrofolate + H+ + NADPH ⇌ NADP+ + 5,6,7,8-Tetrahydrofolate  (cytosol)
   Genes: WP_046354910.1 or WP_046356802.1 or WP_046356855.1

6. 1-deoxy-D-xylulose 5-phosphate synthase, EC 2.2.1.7
   Glyceraldehyde 3-phosphate + H+ + Pyruvate → CO2 + 1-deoxy-D-xylulose 5-phosphate  (cytosol)
   Genes: WP_046356139.1

7. 1-deoxy-D-xylulose reductoisomerase, EC 1.1.1.267
   1-deoxy-D-xylulose 5-phosphate + H+ + NADPH → 2-C-methyl-D-erythritol 4-phosphate + NADP+  (cytosol)
   Genes: WP_046355155.1

8. 2-C-methyl-D-erythritol 4-phosphate cytidylyltransferase, EC 2.7.7.60
   2-C-methyl-D-erythritol 4-phosphate + CTP + H+ → 4-(cytidine 5'-diphospho)-2-C-methyl-D-erythritol + Diphosphate  (cytosol)
   Genes: WP_046354502.1

9. 4-(cytidine 5'-diphospho)-2-C-methyl-D-erythritol kinase, EC 2.7.1.148
   4-(cytidine 5'-diphospho)-2-C-methyl-D-erythritol + ATP → 2-phospho-4-(cytidine 5'-diphospho)-2-C-methyl-D-erythritol + ADP + H+  (cytosol)
   Genes: WP_046356451.1

10. 2-C-methyl-D-erythritol 2,4-cyclodiphosphate synthase, EC 4.6.1.12
   2-phospho-4-(cytidine 5'-diphospho)-2-C-methyl-D-erythritol → 2-C-methyl-D-erythritol 2,4-cyclodiphosphate + CMP  (cytosol)
   Genes: WP_046354501.1

11. 2C-methyl-D-erythritol 2,4 cyclodiphosphate dehydratase
   2-C-methyl-D-erythritol 2,4-cyclodiphosphate + NADH → 1-hydroxy-2-methyl-2-(E)-butenyl 4-diphosphate + H2O + NAD+  (cytosol)
   Genes: WP_039611838.1

12. 1-hydroxy-2-methyl-2-(E)-butenyl 4-diphosphate reductase (dmpp), EC 1.17.1.2
   H+ + 1-hydroxy-2-methyl-2-(E)-butenyl 4-diphosphate + NADH → Dimethylallyl diphosphate + H2O + NAD+  (cytosol)
   Genes: WP_046354712.1 or WP_046355323.1

13. Dimethylallyltranstransferase, EC 2.5.1.1
   Dimethylallyl diphosphate + Isopentenyl diphosphate → Geranyl diphosphate + Diphosphate  (cytosol)
   Genes: WP_046356140.1

14. Geranyltranstransferase, EC 2.5.1.10
   Geranyl diphosphate + Isopentenyl diphosphate → Farnesyl diphosphate + Diphosphate  (cytosol)
   Genes: WP_046356140.1

15. Heme O synthase, EC 2.5.1.-
   Farnesyl diphosphate + H2O + Protoheme → Heme O + Diphosphate  (cytosol)
   Genes: WP_039609740.1 or WP_046355945.1

16. Octaprenyl pyrophosphate synthase, EC 2.5.1.90
   Farnesyl diphosphate + 5 Isopentenyl diphosphate → All-trans-Octaprenyl diphosphate + 5 Diphosphate  (cytosol)
   Genes: WP_046356857.1

17. 1,4-dihydroxy-2-naphthoate octaprenyltransferase
   1,4-Dihydroxy-2-naphthoate + All-trans-Octaprenyl diphosphate → 2-Demethylmenaquinone 8 + CO2 + H+ + Diphosphate  (cytosol)

18. S-adenosylmethione:2-demethylmenaquinone methyltransferase
   2-Demethylmenaquinone 8 + S-Adenosyl-L-methionine → S-Adenosyl-L-homocysteine + H+ + Menaquinone 8  (cytosol)
   Genes: WP_046354265.1 or WP_046358395.1

19. L-aspartate oxidase
   L-Aspartate + Menaquinone 8 → H+ + Iminoaspartate + Menaquinol 8  (cytosol)
   Genes: WP_046354762.1

20. Quinolinate synthase, EC 2.5.1.72
   Dihydroxyacetone phosphate + Iminoaspartate → 2 H2O + Phosphate + Quinolinate  (cytosol)
   Genes: WP_046356080.1

21. Nicotinate-nucleotide diphosphorylase (carboxylating), EC 2.4.2.19
   2 H+ + 5-Phospho-alpha-D-ribose 1-diphosphate + Quinolinate → CO2 + Nicotinate D-ribonucleotide + Diphosphate  (cytosol)
   Genes: WP_046356873.1

22. Hydroxybenzoate octaprenyltransferase, EC 2.5.1.39
   4-Hydroxybenzoate + All-trans-Octaprenyl diphosphate → 3-Octaprenyl-4-hydroxybenzoate + Diphosphate  (cytosol)
   Genes: WP_046354443.1

23. Octaprenyl-hydroxybenzoate decarboxylase, EC 4.1.1.98
   3-Octaprenyl-4-hydroxybenzoate + H+ → 2-Octaprenylphenol + CO2  (cytosol)
   Genes: WP_046354938.1

24. 2-Octaprenylphenol hydroxylase
   2-Octaprenylphenol + 0.5 O2 → 2-Octaprenyl-6-hydroxyphenol  (cytosol)
   Genes: WP_046354267.1

25. Undecaprenyl diphosphate synthase, EC 2.5.1, 2.5.1.31, 2.5.1.
   Farnesyl diphosphate + 8 Isopentenyl diphosphate → 8 Diphosphate + Undecaprenyl diphosphate  (cytosol)
   Genes: WP_046355136.1

26. 1-hydroxy-2-methyl-2-(E)-butenyl 4-diphosphate reductase (ipdp), EC 1.17.1.2
   H+ + 1-hydroxy-2-methyl-2-(E)-butenyl 4-diphosphate + NADH → H2O + Isopentenyl diphosphate + NAD+  (cytosol)
   Genes: WP_046354712.1 or WP_046355323.1

27. 2C-methyl-D-erythritol 2,4 cyclodiphosphate dehydratase
   2-C-methyl-D-erythritol 2,4-cyclodiphosphate + 2 Flavodoxin reduced + H+ → 2 Flavodoxin semi oxidized + 1-hydroxy-2-methyl-2-(E)-butenyl 4-diphosphate + H2O  (cytosol)
   Genes: (WP_039611838.1 and WP_046354387.1) or (WP_039611838.1 and WP_046356270.1)

28. Pyridoxine 5'-phosphate synthase
   1-deoxy-D-xylulose 5-phosphate + NAD+ + O-Phospho-4-hydroxy-L-threonine → CO2 + H+ + 2 H2O + NADH + Pyridoxine 5'-phosphate + Phosphate  (cytosol)
   Genes: WP_046354769.1 and WP_046356634.1

29. Pyridoxine 5'-phosphate oxidase, EC 1.4.3.5
   O2 + Pyridoxine 5'-phosphate → Hydrogen peroxide + Pyridoxal 5'-phosphate  (cytosol)
   Genes: WP_046354226.1 or WP_046357445.1

30. D-alanine transaminase
   D-Alanine + Pyridoxal 5'-phosphate → Pyridoxamine 5'-phosphate + Pyruvate  (cytosol)
   Genes: WP_023398518.1 or WP_046358008.1 or (WP_023398518.1 and WP_046358008.1)

31. Hypothetical enyme, EC 3.1.3.74
   H2O + Pyridoxamine 5'-phosphate → Phosphate + Pyridoxamine  (cytosol)

32. Pyridoxamine 5'-phosphate oxidase, EC 1.4.3.5
   H2O + O2 + Pyridoxamine 5'-phosphate → Hydrogen peroxide + Ammonium + Pyridoxal 5'-phosphate  (cytosol)
   Genes: WP_046354226.1 or WP_046357445.1

33. Alanine transaminase
   L-Alanine + Pyridoxal 5'-phosphate → Pyridoxamine 5'-phosphate + Pyruvate  (cytosol)
   Genes: WP_023398518.1 or WP_046358008.1 or (WP_023398518.1 and WP_046358008.1)

34. Thiazole phosphate synthesis
   ATP + L-Cysteine + 1-deoxy-D-xylulose 5-phosphate + L-Tyrosine → 4-Methyl-5-(2-phosphoethyl)-thiazole + L-Alanine + AMP + CO2 + H+ + H2O + Diphosphate + 4-Hydroxy-benzyl alcohol  (cytosol)
   Genes: WP_046356677.1 or WP_046358314.1

35. Thiamine-phosphate diphosphorylase, EC 2.5.1.3
   2-Methyl-4-amino-5-hydroxymethylpyrimidine diphosphate + 4-Methyl-5-(2-phosphoethyl)-thiazole + H+ → Diphosphate + Thiamin monophosphate  (cytosol)
   Genes: WP_046357820.1 or WP_046358315.1

36. Thiamine-phosphate kinase, EC 2.7.4.16
   ATP + Thiamin monophosphate → ADP + Thiamine diphosphate  (cytosol)
   Genes: WP_046355664.1 or WP_046356677.1

37. Acidphosphatase, EC 3.1.3.2
   2 H2O + Thiamine diphosphate → H+ + 2 Phosphate + Thiamin  (cytosol)

38. Gamma-glutamylcysteine synthetase, EC 6.3.2.2
   ATP + L-Cysteine + L-Glutamate → ADP + Gamma-L-Glutamyl-L-cysteine + H+ + Phosphate  (cytosol)
   Genes: WP_046354725.1

39. Glutathione synthetase, EC 6.3.2.3
   ATP + Gamma-L-Glutamyl-L-cysteine + Glycine → ADP + Reduced glutathione + H+ + Phosphate  (cytosol)
   Genes: WP_046354481.1

40. Formaldehyde glutathione ligase (spontaneous), EC 4.4.1.22
   Formaldehyde + Reduced glutathione ⇌ Hydroxymethylglutathione  (cytosol)
   Genes: none (spontaneous)

41. Formaldehyde dehydrogenase, EC 1.1.1, 1.1.1.284
   Hydroxymethylglutathione + NAD+ ⇌ S-Formylglutathione + H+ + NADH  (cytosol)
   Genes: WP_046355360.1 or WP_046357559.1

42. S-Formylglutathione hydralase, EC 3.1.2.12
   S-Formylglutathione + H2O → Formate + Reduced glutathione + H+  (cytosol)
   Genes: WP_046355361.1

43. Glutathione oxidoreductase, EC 1.8.1.7
   Oxidized glutathione + H+ + NADPH ⇌ 2 Reduced glutathione + NADP+  (cytosol)
   Genes: WP_046356795.1 or WP_046357000.1

44. Glutamyl-tRNA synthetase, EC 6.1.1.24
   ATP + L-Glutamate + TRNA (Glu) → AMP + L-Glutamyl-tRNA(Glu) + Diphosphate  (cytosol)
   Genes: WP_039608265.1 or WP_080928396.1

45. Glutamyl-tRNA reductase, EC 1.2.1.70
   L-Glutamyl-tRNA(Glu) + H+ + NADPH → L-Glutamate 1-semialdehyde + NADP+ + TRNA (Glu)  (cytosol)
   Genes: WP_046356453.1

46. Glutamate-1-semialdehyde aminotransferase, EC 5.4.3.8
   L-Glutamate 1-semialdehyde ⇌ 5-Amino-4-oxopentanoate  (cytosol)
   Genes: WP_046354416.1

47. Porphobilinogen synthase, EC 4.2.1.24
   2 5-Amino-4-oxopentanoate → H+ + 2 H2O + Porphobilinogen  (cytosol)
   Genes: WP_046354273.1

48. Hydroxymethylbilane synthase, EC 4.3.1.8
   H2O + 4 Porphobilinogen → Hydroxymethylbilane + 4 Ammonium  (cytosol)
   Genes: WP_046354932.1

49. Uroporphyrinogen-III synthase, EC 4.2.1.75
   Hydroxymethylbilane → H2O + Uroporphyrinogen III  (cytosol)

50. Uroporphyrinogen methyltransferase, EC 2.1.1.107
   2 S-Adenosyl-L-methionine + Uroporphyrinogen III → 2 S-Adenosyl-L-homocysteine + Dihydrosirohydrochlorin + H+  (cytosol)
   Genes: WP_046354643.1 or WP_046354933.1

51. Sirohydrochlorin dehydrogenase (NAD), EC 1.3.1.76
   Dihydrosirohydrochlorin + NAD+ → H+ + NADH + Sirohydrochlorin  (cytosol)
   Genes: WP_046354643.1

52. Sirohydrochlorin ferrochelatase, EC 4.99.1.4
   Fe2+ + Sirohydrochlorin → 3 H+ + Siroheme  (cytosol)
   Genes: WP_046354643.1

53. Uroporphyrinogen decarboxylase (uroporphyrinogen III), EC 4.1.1.37
   4 H+ + Uroporphyrinogen III → 4 CO2 + Coproporphyrinogen III  (cytosol)
   Genes: WP_046357839.1

54. Coproporphyrinogen oxidase (O2 required), EC 1.3.3.3
   Coproporphyrinogen III + 2 H+ + O2 → 2 CO2 + 2 H2O + Protoporphyrinogen IX  (cytosol)
   Genes: WP_046357232.1

55. Protoporphyrinogen oxidase (aerobic), EC 1.3.3.4
   1.5 O2 + Protoporphyrinogen IX → 3 H2O + Protoporphyrin  (cytosol)
   Genes: WP_046354415.1 or WP_046354676.1 or WP_046356483.1

56. Ferrochelatase, EC 4.99.1.1
   Fe2+ + Protoporphyrin → 2 H+ + Protoheme  (cytosol)
   Genes: WP_046355488.1

57. Oxygen Independent coproporphyrinogen-III oxidase, EC 1.3.99.22
   2 S-Adenosyl-L-methionine + Coproporphyrinogen III → 2 CO2 + 2 5'-Deoxyadenosine + 2 L-Methionine + Protoporphyrinogen IX  (cytosol)
   Genes: WP_046354490.1 or WP_046358402.1

58. 5'-deoxyadenosine nuclosidase
   5'-Deoxyadenosine + H2O → 5'-deoxyribose + Adenine  (cytosol)
   Genes: WP_046356866.1

59. O-Phospho-4-hydroxy-L-threonine:2-oxoglutarate aminotransferase, EC 2.6.1.52
   L-Glutamate + 2-Oxo-3-hydroxy-4-phosphobutanoate ⇌ 2-Oxoglutarate + O-Phospho-4-hydroxy-L-threonine  (cytosol)
   Genes: WP_046355326.1

60. 4-Hydroxy-L-threonine synthase, EC 4.2.3.1
   H2O + O-Phospho-4-hydroxy-L-threonine → 4-Hydroxy-L-threonine + Phosphate  (cytosol)
   Genes: WP_046356683.1

61. 4-Hydroxy-L-threonine kinase, EC 2.7.1
   4-Hydroxy-L-threonine + ATP → ADP + H+ + O-Phospho-4-hydroxy-L-threonine  (cytosol)
   Genes: WP_046356684.1

62. S-adenosylmethione:2-demthylmenaquinole methyltransferase (menaquinone 8), EC 2.1.1.163
   2-Demethylmenaquinol 8 + S-Adenosyl-L-methionine → S-Adenosyl-L-homocysteine + H+ + Menaquinol 8  (cytosol)
   Genes: WP_046354265.1 or WP_052961086.1

63. 4-amino-2-methyl-5-phosphomethylpyrimidine synthetase
   5-amino-1-(5-phospho-D-ribosyl)imidazole + H2O → 4-Amino-2-methyl-5-phosphomethylpyrimidine + 2 Formate + 4 H+  (cytosol)
   Genes: WP_046358311.1

64. Phosphomethylpyrimidine kinase, EC 2.7.4.7
   4-Amino-2-methyl-5-phosphomethylpyrimidine + ATP → 2-Methyl-4-amino-5-hydroxymethylpyrimidine diphosphate + ADP  (cytosol)
   Genes: WP_046357820.1

65. 4-amino-2-methyl-5-phosphomethylpyrimidine synthetase
   5-amino-1-(5-phospho-D-ribosyl)imidazole + H2O + NAD+ → 4-Amino-2-methyl-5-phosphomethylpyrimidine + 2 Formate + 3 H+ + NADH  (cytosol)
   Genes: WP_046358311.1

66. Aspartate 1-decarboxylase, EC 4.1.1.15
   L-Aspartate + H+ → Beta-Alanine + CO2  (cytosol)
   Genes: WP_046354191.1

67. Pantothenate synthase, EC 6.3.2.1
   Beta-Alanine + ATP + (R)-Pantoate → AMP + H+ + (R)-Pantothenate + Diphosphate  (cytosol)
   Genes: WP_046357030.1

68. Pantothenate kinase, EC 2.7.1.33
   ATP + (R)-Pantothenate → D-4'-Phosphopantothenate + ADP + H+  (cytosol)
   Genes: WP_046354246.1

69. Phosphopantothenate-cysteine ligase, EC 6.3.2.5
   D-4'-Phosphopantothenate + CTP + L-Cysteine → N-((R)-4-Phosphopantothenoyl)-L-cysteine + CMP + H+ + Diphosphate  (cytosol)
   Genes: WP_046355833.1

70. Phosphopantothenoylcysteine decarboxylase, EC 4.1.1.36
   N-((R)-4-Phosphopantothenoyl)-L-cysteine + H+ → CO2 + Pantetheine 4'-phosphate  (cytosol)
   Genes: WP_046355833.1

71. Pantetheine-phosphate adenylyltransferase, EC 2.7.7.3
   ATP + H+ + Pantetheine 4'-phosphate → Dephospho-CoA + Diphosphate  (cytosol)
   Genes: WP_046355666.1

72. Dephospho-CoA kinase, EC 2.7.1.24
   ATP + Dephospho-CoA → ADP + CoA + H+  (cytosol)
   Genes: WP_046356811.1 or WP_046356877.1

73. L-aspartate oxidase
   L-Aspartate + Ubiquinone-8 → H+ + Iminoaspartate + Ubiquinol-8  (cytosol)
   Genes: WP_046354762.1

74. L-aspartate oxidase, EC 1.5.99
   L-Aspartate + Fumarate → H+ + Iminoaspartate + Succinate  (cytosol)
   Genes: WP_046354762.1

75. L-aspartate oxidase, EC 1.4.3.16
   L-Aspartate + O2 → H+ + Hydrogen peroxide + Iminoaspartate  (cytosol)
   Genes: WP_046354762.1

76. Biotin synthase (ala-L producing)
   L-Cysteine + Dethiobiotin → L-Alanine + Biotin + 2 H+  (cytosol)
   Genes: WP_039608952.1

77. Biotin synthase, EC 2.8.1.6
   Dethiobiotin + 2 Sulfur ⇌ Biotin + Hydrogen sulfide  (cytosol)

78. Biotin synthase, EC 2.8.1.6
   S-Adenosyl-L-methionine + Dethiobiotin + Sulfur → Biotin + 5'-Deoxyadenosine + H+ + L-Methionine  (cytosol)
   Genes: WP_039608952.1

79. Cobinamide adenyltransferase, EC 2.5.1.17
   ATP + Cobinamide + H+ ⇌ Adenosyl cobinamide + Inorganic triphosphate  (cytosol)
   Genes: WP_046354397.1

80. Cob(I)alamin adenosyltransferase, EC 2.5.1.17
   ATP + Cob(I)alamin + H+ ⇌ Adenosylcobalamin + Inorganic triphosphate  (cytosol)
   Genes: WP_046354397.1

81. Cobinamide adenyltransferase
   ATP + Cobinamide + H2O → Adenosyl cobinamide + Phosphate + Diphosphate  (cytosol)
   Genes: WP_046354397.1

82. Cob(I)alamin adenosyltransferase, EC 2.5.1.17
   ATP + Cob(I)alamin + H2O → Adenosylcobalamin + Phosphate + Diphosphate  (cytosol)
   Genes: WP_046354397.1

83. 3,4-Dihydroxy-2-butanone-4-phosphate synthase, EC 4.1.99.12
   D-Ribulose 5-phosphate → 3,4-dihydroxy-2-butanone 4-phosphate + Formate + H+  (cytosol)
   Genes: WP_046354139.1 or WP_046356679.1

84. Riboflavin synthase, EC 2.5.1.78
   4-(1-D-Ribitylamino)-5-aminouracil + 3,4-dihydroxy-2-butanone 4-phosphate → 6,7-Dimethyl-8-(1-D-ribityl)lumazine + 2 H2O + Phosphate  (cytosol)
   Genes: WP_039611622.1 or WP_046355258.1

85. Riboflavin synthase, EC 2.5.1.9
   2 6,7-Dimethyl-8-(1-D-ribityl)lumazine → 4-(1-D-Ribitylamino)-5-aminouracil + Riboflavin  (cytosol)
   Genes: WP_039611622.1 or WP_046356680.1

86. Flavin reductase, EC 1.5.1.41
   H+ + NADPH + Riboflavin → NADP+ + Reduced riboflavin  (cytosol)
   Genes: WP_046354937.1 or (WP_046354603.1 and WP_046354604.1)

87. Flavin reductase (NAD), EC 1.5.1.41
   H+ + NADH + Riboflavin → NAD+ + Reduced riboflavin  (cytosol)
   Genes: WP_046354937.1

88. Riboflavin kinase, EC 2.7.1.26
   ATP + Riboflavin → ADP + FMN + H+  (cytosol)
   Genes: WP_046354708.1 or WP_046355884.1

89. FMN adenylyltransferase, EC 2.7.7.2
   ATP + FMN + H+ → FAD + Diphosphate  (cytosol)
   Genes: WP_046354708.1

90. FMN reductase, EC 1.5.1.42
   FMN + H+ + NADH → Reduced FMN + NAD+  (cytosol)
   Genes: WP_046354937.1 or WP_046356668.1

91. FMN reductase, EC 1.5.1.39
   FMN + H+ + NADPH → Reduced FMN + NADP+  (cytosol)
   Genes: WP_046354937.1 or (WP_046354603.1 and WP_046354604.1)

92. Erythrose 4-phosphate dehydrogenase, EC 1.2.1.72
   D-Erythrose 4-phosphate + H2O + NAD+ ⇌ 4-Phospho-D-erythronate + 2 H+ + NADH  (cytosol)
   Genes: WP_046354186.1 or WP_046357783.1

93. Erythronate 4-phosphate (4per) dehydrogenase, EC 1.1.1.290
   4-Phospho-D-erythronate + NAD+ ⇌ H+ + NADH + 2-Oxo-3-hydroxy-4-phosphobutanoate  (cytosol)
   Genes: WP_046357900.1

94. FAD reductase, EC 1.5.1.45
   FAD + H+ + NADH → FADH2 + NAD+  (cytosol)
   Genes: WP_046354937.1

95. FAD reductase, EC 1.5.1.45
   FAD + H+ + NADPH → FADH2 + NADP+  (cytosol)
   Genes: WP_046354603.1 and WP_046354604.1

96. Fe(III) reduction
   FADH2 + 2 Fe3+ → FAD + 2 Fe2+ + 2 H+  (cytosol)
   Genes: WP_046354937.1

97. ISC [2Fe-2S] Synthesis II
   FADH2 + 2 Fe2+ + 2 IscS with bound sulfur + IscU with bound [2Fe-2S] cluster → FAD + 6 H+ + 2 IscS sulfur acceptor protein + IscU with two bound [2Fe-2S] clusters  (cytosol)
   Genes: WP_023399923.1 and WP_046354930.1 and WP_046357982.1

98. ISC Cysteine desulfuration
   L-Cysteine + IscS sulfur acceptor protein → L-Alanine + IscS with bound sulfur  (cytosol)
   Genes: WP_046353999.1 or WP_046357982.1

99. ISC [2Fe-2S] regeneration
   [2Fe-1S] desulfurated iron-sulfur cluster + IscS with bound sulfur + IscU scaffold protein → 4 H+ + IscS sulfur acceptor protein + IscU with bound [2Fe-2S] cluster  (cytosol)
   Genes: WP_023399923.1 and WP_046357982.1

100. ISC [2Fe-2S] Transfer
   4 H+ + IscU with bound [2Fe-2S] cluster → [2Fe-2S] iron-sulfur cluster + IscU scaffold protein  (cytosol)
   Genes: WP_023399923.1 and WP_046357981.1

101. Biotin synthase
   [2Fe-2S] iron-sulfur cluster + S-Adenosyl-L-methionine + Dethiobiotin → [2Fe-1S] desulfurated iron-sulfur cluster + Biotin + 5'-Deoxyadenosine + H+ + L-Methionine  (cytosol)
   Genes: WP_039608952.1

102. ISC [4Fe-4S] Reduction
   FADH2 + 2 H+ + IscU with two bound [2Fe-2S] clusters → FAD + IscU with bound [4Fe-4S] cluster  (cytosol)
   Genes: WP_023399923.1

103. ISC [4Fe-4S] Transfer
   4 H+ + IscU with bound [4Fe-4S] cluster → [4Fe-4S] iron-sulfur cluster + IscU scaffold protein  (cytosol)
   Genes: WP_023399923.1 and WP_046357981.1

104. Lipoate synthase
   [4Fe-4S] iron-sulfur cluster + 2 S-Adenosyl-L-methionine + H+ + NAD+ + Octanoate (protein bound) → [2Fe-2S] iron-sulfur cluster + 2 5'-Deoxyadenosine + 2 Fe2+ + Lipoate (protein bound) + 2 L-Methionine + NADH  (cytosol)
   Genes: WP_039611604.1

105. GDP diphosphokinase, EC 2.7.6.5
   ATP + GDP → AMP + H+ + Guanosine 3',5'-bis(diphosphate)  (cytosol)
   Genes: WP_046356544.1 or WP_046356843.1

106. Guanosine-3',5'-bis(diphosphate) 3'-diphosphatase, EC 3.1.7.2
   H2O + Guanosine 3',5'-bis(diphosphate) → GDP + Diphosphate  (cytosol)
   Genes: WP_046356843.1

107. GTP cyclohydrolase I, EC 3.5.4.16
   GTP + H2O → 2-Amino-4-hydroxy-6-(erythro-1,2,3-trihydroxypropyl)dihydropteridine triphosphate + Formate + H+  (cytosol)
   Genes: WP_046356864.1 or WP_080928291.1

108. Dihydroneopterin triphosphate pyrophosphatase, EC 3.6.1.67
   2-Amino-4-hydroxy-6-(erythro-1,2,3-trihydroxypropyl)dihydropteridine triphosphate + H2O → Dihydroneopterin monophosphate + H+ + Diphosphate  (cytosol)
   Genes: WP_046355374.1 or WP_046355733.1 or WP_046356539.1 or WP_046357996.1 or WP_052961067.1

109. Dihydroneopterin monophosphate dephosphorylase, EC 3.6.1.-
   Dihydroneopterin monophosphate + H2O → Dihydroneopterin + Phosphate  (cytosol)
   Genes: WP_046355374.1 or WP_046356539.1 or WP_046357289.1 or WP_046357996.1

110. Dihydroneopterin aldolase reversible, EC 4.1.2.25
   Dihydroneopterin ⇌ 6-hydroxymethyl dihydropterin + Glycolaldehyde  (cytosol)
   Genes: WP_046354436.1

111. 6-hydroxymethyl-dihydropterin pyrophosphokinase, EC 2.7.6.3
   6-hydroxymethyl dihydropterin + ATP → 6-hydroxymethyl-dihydropterin pyrophosphate + AMP + H+  (cytosol)
   Genes: WP_046354435.1 or WP_046357028.1

112. GTP cyclohydrolase II (25drapp), EC 3.5.4.25
   GTP + 3 H2O → 2,5-Diamino-6-(ribosylamino)-4-(3H)-pyrimidinone 5'-phosphate + Formate + 2 H+ + Diphosphate  (cytosol)
   Genes: WP_046354139.1

113. Diaminohydroxyphosphoribosylaminopryrimidine deaminase (25drapp), EC 3.5.4.26
   2,5-Diamino-6-(ribosylamino)-4-(3H)-pyrimidinone 5'-phosphate + H+ + H2O → 5-Amino-6-(5'-phosphoribosylamino)uracil + Ammonium  (cytosol)
   Genes: WP_046356681.1

114. 5-amino-6-(5-phosphoribosylamino)uracil reductase, EC 1.1.1.193
   5-Amino-6-(5'-phosphoribosylamino)uracil + H+ + NADPH → 5-Amino-6-(5'-phosphoribitylamino)uracil + NADP+  (cytosol)
   Genes: WP_046356681.1

115. Pyrimidine phosphatase, EC 3.1.3.-
   5-Amino-6-(5'-phosphoribitylamino)uracil + H2O → 4-(1-D-Ribitylamino)-5-aminouracil + Phosphate  (cytosol)
   Genes: WP_046356064.1

116. GTP diphosphokinase, EC 2.7.6.5
   ATP + GTP → AMP + Guanosine 3'-diphosphate 5'-triphosphate + H+  (cytosol)
   Genes: WP_046356544.1

117. Guanosine 3'-diphosphate 5'-triphosphate 3'-diphosphatase, EC 3.1.7.2
   Guanosine 3'-diphosphate 5'-triphosphate + H2O → GTP + Diphosphate  (cytosol)
   Genes: WP_046356843.1

118. Guanosine-5'-triphosphate,3'-diphosphate diphosphatase, EC 3.6.1.40
   Guanosine 3'-diphosphate 5'-triphosphate + H2O → H+ + Phosphate + Guanosine 3',5'-bis(diphosphate)  (cytosol)
   Genes: WP_046354945.1 or WP_046355861.1

119. Hydroxyethylthiazole kinase, EC 2.7.1.50
   4-Methyl-5-(2-hydroxyethyl)-thiazole + ATP → 4-Methyl-5-(2-phosphoethyl)-thiazole + ADP + H+  (cytosol)

120. Hydroxymethylpyrimidine kinase (ATP), EC 2.7.1.49
   4-Amino-5-hydroxymethyl-2-methylpyrimidine + ATP → 4-Amino-2-methyl-5-phosphomethylpyrimidine + ADP + H+  (cytosol)
   Genes: WP_046356473.1 or WP_046357820.1

121. Isochorismate synthase, EC 5.4.4.2
   Chorismate ⇌ Isochorismate  (cytosol)
   Genes: WP_046354594.1

122. Isochorismatase, EC 3.3.2.1
   H2O + Isochorismate → 2,3-Dihydro-2,3-dihydroxybenzoate + Pyruvate  (cytosol)
   Genes: WP_046354592.1

123. 2,3-dihydro-2,3-dihydroxybenzoate dehydrogenase, EC 1.3.1.28
   2,3-Dihydro-2,3-dihydroxybenzoate + NAD+ ⇌ 2,3-Dihydroxybenzoate + H+ + NADH  (cytosol)
   Genes: WP_046354590.1 or WP_046354888.1

124. 2,3-dihydroxybenzoate adenylate synthase, EC 2.7.7.58
   2,3-Dihydroxybenzoate + ATP + H+ → (2,3-Dihydroxybenzoyl)adenylate + Diphosphate  (cytosol)
   Genes: WP_080928276.1

125. Enterochelin synthase
   3 (2,3-Dihydroxybenzoyl)adenylate + 3 L-seryl-AMP → 6 AMP + Enterochelin + 9 H+  (cytosol)
   Genes: WP_046354596.1

126. 2,3-dihydroxybenzoate adenylate synthase, EC 2.7.7.58
   2,3-Dihydroxybenzoate + ATP → (2,3-Dihydroxybenzoyl)adenylate + Diphosphate  (cytosol)
   Genes: WP_080928276.1

127. Lipoyl(octanoyl) transferase
   H+ + Octanoyl-ACP (n-C8:0ACP) → Acyl carrier protein + Octanoate (protein bound)  (cytosol)
   Genes: WP_046356658.1

128. 3-methyl-2-oxobutanoate hydroxymethyltransferase, EC 2.1.2.11
   3-Methyl-2-oxobutanoate + H2O + 5,10-Methylenetetrahydrofolate → 2-Dehydropantoate + 5,6,7,8-Tetrahydrofolate  (cytosol)
   Genes: WP_046357029.1

129. 2-dehydropantoate 2-reductase, EC 1.1.1.169
   2-Dehydropantoate + H+ + NADPH → NADP+ + (R)-Pantoate  (cytosol)
   Genes: WP_046354777.1 or WP_046355663.1

130. NAD diphosphatase, EC 3.6.1.9
   H2O + NAD+ → AMP + 2 H+ + NMN  (cytosol)
   Genes: WP_046356480.1 or WP_080928316.1

131. Nicotinamide-nucleotide adenylyltransferase, EC 2.7.7.18
   ATP + H+ + NMN → NAD+ + Diphosphate  (cytosol)
   Genes: WP_046354661.1 or WP_046356651.1

132. NAD kinase, EC 2.7.1.23
   ATP + NAD+ → ADP + H+ + NADP+  (cytosol)
   Genes: WP_046356419.1

133. NAD synthase (nh3), EC 6.3.1.5
   ATP + Deamino-NAD+ + Ammonium → AMP + H+ + NAD+ + Diphosphate  (cytosol)
   Genes: WP_046354911.1 or WP_046355274.1

134. Nmn hydrolysis, EC 3.1.3.5
   H2O + NMN → Phosphate + N Ribosylnicotinamide C11H15N2O5  (extracellular space)
   Genes: WP_046354604.1

135. Naphthoate synthase, EC 4.1.3.36
   O-Succinylbenzoyl-CoA → CoA + 1,4-Dihydroxy-2-naphthoate  (cytosol)
   Genes: WP_046357986.1

136. Pyridoxal kinase, EC 2.7.1.35
   ATP + Pyridoxal → ADP + H+ + Pyridoxal 5'-phosphate  (cytosol)

137. (L-seryl)adenylate synthase
   ATP + H+ + L-Serine ⇌ Diphosphate + L-seryl-AMP  (cytosol)
   Genes: WP_046354583.1 or WP_046356032.1

Genes: WP_046356684.1, WP_046356683.1, WP_046356866.1, WP_046358594.1, WP_052961190.1, WP_046356381.1, WP_046358302.1, WP_023398518.1, WP_046358008.1, WP_046354265.1, WP_052961086.1, WP_046358395.1, WP_046358311.1, WP_046356681.1, WP_046354191.1, WP_046354762.1, WP_039608952.1, WP_046354397.1, WP_046356451.1, WP_046357232.1, WP_046354490.1, WP_046358402.1, WP_046354139.1, WP_046356679.1, WP_046354590.1, WP_046354888.1, WP_080928276.1, WP_046354910.1, WP_046356802.1, WP_046356855.1, WP_046357908.1, WP_046354436.1, WP_046354797.1, WP_046356140.1, WP_046354712.1, WP_046355323.1, WP_046355374.1, WP_046356539.1, WP_046357289.1, WP_046357996.1, WP_046355733.1, WP_052961067.1, WP_046356811.1, WP_046356877.1, WP_046354777.1, WP_046355663.1, WP_046355155.1, WP_046356139.1, WP_046354186.1, WP_046357783.1, WP_046354596.1, WP_046354937.1, WP_046354603.1, WP_046354604.1, WP_046355360.1, WP_046357559.1, WP_046355488.1, WP_046354708.1, WP_046356668.1, WP_046354416.1, WP_046356544.1, WP_046356843.1, WP_046354725.1, WP_046356453.1, WP_039608265.1, WP_080928396.1, WP_046356795.1, WP_046357000.1, WP_046354481.1, WP_046356864.1, WP_080928291.1, WP_046354945.1, WP_046355861.1, WP_046354443.1, WP_039609740.1, WP_046355945.1, WP_046354932.1, WP_046356473.1, WP_046357820.1, WP_046354435.1, WP_046357028.1, WP_023399923.1, WP_046357982.1, WP_046354930.1, WP_046357981.1, WP_046354594.1, WP_046354592.1, WP_046353999.1, WP_046356658.1, WP_039611604.1, WP_039611838.1, WP_046354387.1, WP_046356270.1, WP_046354501.1, WP_046354502.1, WP_046357029.1, WP_046356480.1, WP_080928316.1, WP_046356419.1, WP_046354911.1, WP_046355274.1, WP_046354661.1, WP_046356651.1, WP_046356873.1, WP_046357986.1, WP_046356857.1, WP_046355326.1, WP_046354938.1, WP_046354267.1, WP_046357030.1, WP_046354226.1, WP_046357445.1, WP_046354769.1, WP_046356634.1, WP_046357900.1, WP_046356064.1, WP_046354246.1, WP_046354273.1, WP_046355833.1, WP_046354415.1, WP_046354676.1, WP_046356483.1, WP_046355666.1, WP_046356080.1, WP_046355884.1, WP_039611622.1, WP_046355258.1, WP_046356680.1, WP_046354583.1, WP_046356032.1, WP_046355361.1, WP_046354643.1, WP_046356677.1, WP_046358314.1, WP_046355664.1, WP_046358315.1, WP_046355136.1, WP_046354933.1, WP_046357839.1